Organism: Geospiza fortis. Proteins placed by automatic annotation (unreviewed entries).

Sub-pathway: phosphatidylethanolamine from CDP-diacylglycerol
Step 2 of 2: phosphatidylserine decarboxylase (EC 4.1.1.65). Genes: PISD (A0A6I9HHQ8)
  a 1,2-diacyl-sn-glycero-3-phospho-L-serine + H(+) = a 1,2-diacyl-sn-glycero-3-phosphoethanolamine + CO2 [RHEA:20828]

Not placed at a step:
Other members. Genes: PCYT2 (A0A6I9HUU3)

Pathway: phosphatidylethanolamine biosynthesis (phospholipid metabolism) in Geospiza fortis.
